Cholesterol metabolism in Ictalurus punctatus
Subsystem of 7998 (GEMsforTrophicLevels), a genome-scale metabolic model of Ictalurus punctatus. It holds 62 reactions and 34 genes.

reaction | equation | compartment | EC | gene rule | PMID
HMR_1437 | acetoacetyl-CoA + acetyl-CoA + H2O -> CoA + H+ + HMG-CoA | cytosol | 2.3.3.10 | ENSIPUG00000001731 | 7913309, 11087424, 11108725, 1358203, 7893153
HMR_1451 | (R)-5-diphosphomevalonate + ATP -> ADP + CO2 + isopentenyl-pPP + Pi | cytosol | 4.1.1.33 | ENSIPUG00000007071 | 8626466, 11108725, 12121718, 12520181, 12736493, 12913254, 14972328, 15467276, 17180682, 9375384
HMR_1457 | dimethylallyl-PP + isopentenyl-pPP -> geranyl-PP + PPi | cytosol | 2.5.1.1, 2.5.1.10, 2.5.1.29 | ENSIPUG00000008338 or ENSIPUG00000014206 | 10026212, 9741684, 16684881, 11108725, 12121718, 17180682, 7295734, 8119922, 8188698
HMR_1460 | geranyl-PP + isopentenyl-pPP -> farnesyl-PP + PPi | cytosol | 2.5.1.1, 2.5.1.10, 2.5.1.29 | ENSIPUG00000008338 or ENSIPUG00000014206 | 10026212, 9741684, 16684881, 11108725, 12121718, 17180682, 7295734, 8119922, 8188698
Farnesyltranstransferase | farnesyl-PP + isopentenyl-pPP -> PPi + 2-Trans,6-Trans,10-Trans-Geranylgeranyl Diphosphate | cytosol | 2.5.1.29 | ENSIPUG00000014206 | 17477828, 17477829
HMR_1531 | H+ + NADH + O2 + provitamin D3 -> 27alpha-hydroxy-7-dehydrocholesterol + H2O + NAD+ | cytosol | 1.14.13.15 | ENSIPUG00000009074 or ENSIPUG00000009127 or ENSIPUG00000009162 or ENSIPUG00000012197 | 11254748, 12581873
HMR_1570 | H+ + NADPH + zymosterol -> cholestenol + NADP+ | cytosol | 1.3.1.72 | ENSIPUG00000013718 | 12162789, 9291139, 9638657
HMR_1577 | HMG-CoA -> acetoacetate + acetyl-CoA | mitochondria | 4.1.3.4 | ENSIPUG00000015677 | 8440722, 164460
HMR_1576 | acetoacetate + ATP + CoA -> acetoacetyl-CoA + AMP + PPi | mitochondria | 6.2.1.16 | ENSIPUG00000015835 or ENSIPUG00000016072 | 4073493
HMR_3105 | acetoacetyl-CoA + CoA <-> 2 acetyl-CoA | peroxisome | 2.3.1.9 | ENSIPUG00000022947 | 10064897, 10806397, 1121274, 11330060, 15733928, 1679347, 16927236, 17236799, 1735445, 1979337, 3194209, 6131897, 6378901, 7911016, 8241273
HMR_4630 | 2 H+ + HMG-CoA + 2 NADPH -> (R)-mevalonate + CoA + 2 NADP+ | peroxisome | 1.1.1.34 | ENSIPUG00000014685 or ENSIPUG00000018368 | 10698924, 11108725, 12454262, 3745272, 3883347
Mevalonate Kinase (ATP) | (R)-mevalonate + ATP -> ADP + H+ + (R)-5-phosphomevalonate | peroxisome | 2.7.1.36 | ENSIPUG00000003127 | 11111079
Phosphomevalonate Kinase | ATP + (R)-5-phosphomevalonate -> ADP + (R)-5-diphosphomevalonate | peroxisome | 2.7.4.2 | ENSIPUG00000003760 | 11111079
Diphosphomevalonate Decarboxylase | ATP + (R)-5-diphosphomevalonate -> ADP + CO2 + isopentenyl-pPP + Pi | peroxisome | 4.1.1.33 | ENSIPUG00000007071 | 8188698
Dimethylallyltranstransferase | isopentenyl-pPP + dimethylallyl-PP -> PPi + geranyl-PP | peroxisome | 2.5.1.1 | ENSIPUG00000008338 | 8188698
Geranyltranstransferase | isopentenyl-pPP + geranyl-PP -> PPi + farnesyl-PP | peroxisome | 2.5.1.10 | ENSIPUG00000008338 | 8188698
Isopentenyl-Diphosphate D-Isomerase | isopentenyl-pPP <-> dimethylallyl-PP | peroxisome | 5.3.3.2 | ENSIPUG00000000855 | 11111079
Hydroxymethylglutaryl Coenzyme A Reductase (Ir) | 2 H+ + 2 NADPH + HMG-CoA -> CoA + 2 NADP+ + (R)-mevalonate | endoplasmic reticulum | 1.1.1.88 | ENSIPUG00000014685 or ENSIPUG00000018368 | 2991281
Hydroxymethylglutaryl Coenzyme A Lyase | HMG-CoA -> acetyl-CoA + acetoacetate | peroxisome | 4.1.3.4 | ENSIPUG00000015677 | 11111079
Cytochrome P450 Lanosterol 14-Alpha-Demethylase (NADP) | 2 H+ + lanosterol + 3 NADPH + 3 O2 -> 4,4-dimethyl-5alpha-cholesta-8,14,24-trien-3beta-ol + formate + 4 H2O + 3 NADP+ | cytosol | 1.14.14.1 | ENSIPUG00000005315 | 10405341
Cholesterol Monooxygenase | cholesterol + H+ + NADPH + O2 <-> H2O + NADP+ + 20-hydroxycholesterol | mitochondria | 1.14.15.6 | - | 1525048
Squalene Synthase | H+ + NADPH + 2 farnesyl-PP -> NADP+ + 2 PPi + squalene | endoplasmic reticulum | 2.5.1.21 | ENSIPUG00000007144 | 1318747
Squalene Epoxidase, Endoplasmic Reticular (NADP) | H+ + NADPH + O2 + squalene -> H2O + NADP+ + squalene 2,3-oxide | endoplasmic reticulum | 1.14.99.7 | ENSIPUG00000022573 | 1964954
Lanosterol Synthase | squalene 2,3-oxide -> lanosterol | endoplasmic reticulum | 5.4.99.7 | ENSIPUG00000009276 | 17925399, 17925400, 18830876, 18830877
Lanosterol, NADPH:Oxygen Oxidoreductase (14-Methyl Cleaving) | 2 H+ + 3 NADPH + 3 O2 + lanosterol -> formate + 4 H2O + 3 NADP+ + 4,4-dimethyl-5alpha-cholesta-8,14,24-trien-3beta-ol | endoplasmic reticulum | 1.14.13.70 | ENSIPUG00000022896 | 11969204, 7946524
C-14 Sterol Reductase | H+ + NADPH + 4,4-dimethyl-5alpha-cholesta-8,14,24-trien-3beta-ol -> NADP+ + 14-demethyllanosterol | endoplasmic reticulum | 1.3.1.70 | ENSIPUG00000017507 | 16784888
C-4 Sterol Methyl Oxidase (4, 4-Dimethylzymosterol) | 3 H+ + 3 NADPH + 3 O2 + 14-demethyllanosterol -> 4 H2O + 3 NADP+ + 4alpha-carboxy-4beta-methyl-5alpha-cholesta-8,24-dien-3beta-ol | endoplasmic reticulum | 4.2.1.17 | ENSIPUG00000002734 | -
C-3 Sterol Dehydrogenase (4-Methylzymosterol) | NADP+ + 4alpha-carboxy-4beta-methyl-5alpha-cholesta-8,24-dien-3beta-ol -> CO2 + H+ + NADPH + 3-keto-4-methylzymosterol | endoplasmic reticulum | - | ENSIPUG00000016585 | 10710235, 14506130
C-4 Methyl Sterol Oxidase | NADP+ + O2 + 3-keto-4-methylzymosterol -> CO2 + H+ + NADPH + Zymosterol Intermediate 2 | endoplasmic reticulum | - | ENSIPUG00000016585 | -
C-3 Sterol Keto Reductase (Zymosterol) | H+ + NADPH + Zymosterol Intermediate 2 -> NADP+ + zymosterol | endoplasmic reticulum | 4.2.1.17 | ENSIPUG00000025110 | 12829805
3-Beta-Hydroxysteroid-Delta (8), Delta (7)-Isomerase | zymosterol -> 5alpha-cholesta-7,24-dien-3beta-ol | endoplasmic reticulum | 5.3.3.5 | ENSIPUG00000013735 | 10391219
Lathosterol Oxidase | H+ + NADPH + O2 + 5alpha-cholesta-7,24-dien-3beta-ol -> 2 H2O + NADP+ + 7-dehydrodesmosterol | endoplasmic reticulum | 1.3.3.2 | ENSIPUG00000024820 | 10344195
7-Dehydrocholesterol Reductase | H+ + NADPH + 7-dehydrodesmosterol -> NADP+ + desmosterol | endoplasmic reticulum | 1.3.1.21 | ENSIPUG00000019766 | 9465114
24-Dehydrocholesterol Reductase [Precursor] | FADH2 + desmosterol -> cholesterol + FAD | endoplasmic reticulum | 2.3.1.42 | ENSIPUG00000013718 | 17984220, 19520779, 19520780
Desmosterol Reductase | H+ + NADPH + desmosterol -> cholesterol + NADP+ | endoplasmic reticulum | - | ENSIPUG00000013718 | 17015489, 18216769, 6833883, 11229876
Lanosterol D24-Reductase | NADP+ + lathosterol <-> H+ + NADPH + 5alpha-cholesta-7,24-dien-3beta-ol | endoplasmic reticulum | 1.3.1.72 | ENSIPUG00000013718 | 7946524
Delta24-Sterol Reductase | H+ + NADPH + zymosterol <-> NADP+ + cholestenol | endoplasmic reticulum | 1.3.1.72 | ENSIPUG00000013718 | 12162789, 9291139, 9638657
3-Beta-Hydroxysteroid-Delta (8), Delta (7)-Isomerase | cholestenol -> lathosterol | endoplasmic reticulum | 5.3.3.5 | ENSIPUG00000013735 | 10391219
Lathosterol Oxidase | H+ + NADPH + O2 + lathosterol -> 2 H2O + NADP+ + provitamin D3 | endoplasmic reticulum | 1.3.3.2 | ENSIPUG00000010097 or ENSIPUG00000024820 | 10344195
7-Dehydrocholesterol Reductase | H+ + NADPH + provitamin D3 -> cholesterol + NADP+ | endoplasmic reticulum | 1.3.1.21 | ENSIPUG00000019766 | 15670717
5Alpha-Cholest-7-En-3Beta-Ol Delta7-Delta8-Isomerase | lathosterol <-> cholestenol | endoplasmic reticulum | 5.3.3.5 | ENSIPUG00000013735 | 12133002, 4475632, 5810070
C-4 Methyl Sterol Oxidase | NAD+ + O2 + 3-keto-4-methylzymosterol -> CO2 + H+ + NADH + Zymosterol Intermediate 2 | endoplasmic reticulum | - | ENSIPUG00000002734 or ENSIPUG00000016585 | -
Hydroxysteroid (17-Beta) Dehydrogenase 7 | 3 H+ + NADP+ + 3-keto-4-methylzymosterol <-> NADPH + 4alpha-methylzymosterol | endoplasmic reticulum | 1.1.1.270 | ENSIPUG00000005239 | 10544267, 12732193, 12829805
Biosynthesis of Steroids Enzyme Catalyzed | 2 H2O + 4alpha-methylzymosterol -> CO2 + 6 H+ + zymosterol | endoplasmic reticulum | - | - | 11108725
C-3 Sterol Dehydrogenase (4-Methylzymosterol) | NAD+ + 4alpha-carboxy-4beta-methyl-5alpha-cholesta-8,24-dien-3beta-ol -> CO2 + H+ + NADH + 3-keto-4-methylzymosterol | endoplasmic reticulum | 5.3.3.1 | ENSIPUG00000016585 | 12829805
4, 4-Dimethyl-5A-Cholesta-8, 24-Dien-3B-Ol:NADP+ D14-Oxidoreductase | NADP+ + 14-demethyllanosterol <-> H+ + NADPH + 4,4-dimethyl-5alpha-cholesta-8,14,24-trien-3beta-ol | endoplasmic reticulum | 1.3.1.70 | ENSIPUG00000017507 | 11969204, 7946524
Methylsterol Monooxygenase | H+ + NADPH + 2 O2 + 14-demethyllanosterol -> 2 H2O + NADP+ + 4alpha-carboxy-4beta-methyl-5alpha-cholesta-8,24-dien-3beta-ol | endoplasmic reticulum | 1.14.13.72 | - | 14653780, 6299366, 7430141
Presqualene Diphosphate:Farnesyl-Diphosphate Farnesyltransferase | H+ + NADPH + presqualene-PP <-> NADP+ + PPi + squalene | endoplasmic reticulum | 2.5.1.21 | ENSIPUG00000007144 | 10449533, 1527001, 7864626, 8509416
Farnesyl-Diphosphate:Farnesyl-Diphosphate Farnesyltransferase | 2 farnesyl-PP <-> PPi + presqualene-PP | endoplasmic reticulum | 2.5.1.21 | ENSIPUG00000007144 | 11108725, 1527001, 17180682, 7864626, 8509416
7-Dehydrocholesterol Reductase | H+ + NADPH + 7-dehydrodesmosterol <-> NADP+ + desmosterol | nucleus | 1.3.1.21 | ENSIPUG00000019766 | 11111101
RE3129N | H+ + NADPH + desmosterol <-> NADP+ + cholesterol | nucleus | 1.1.1.35 | - | 11111101
Delta14-Sterol Reductase | H+ + NADPH + 4,4-Dimethylcholesta-8(9),14-Dien-3Beta-Ol <-> NADP+ + 4,4-dimethyl-5alpha-cholesta-8-en-3-beta-ol | endoplasmic reticulum | 1.3.1.70 | ENSIPUG00000017507 | 11111101
RE3180C | 3 24,25-dihydrolanosterol + CO2 <-> 2 H2O + 3 4,4-Dimethylcholesta-8(9),14-Dien-3Beta-Ol + 4 One Carbon Unit | cytosol | - | - | 11111101
Delta14-Sterol Reductase | H+ + NADPH + 4,4-Dimethylcholesta-8(9),14-Dien-3Beta-Ol <-> 4,4-dimethyl-5alpha-cholesta-8-en-3-beta-ol + NADP+ | cytosol | 1.3.1.70 | ENSIPUG00000017507 | 11111101
RE3181C | CO2 + 3 lanosterol -> 3 4,4-dimethyl-5alpha-cholesta-8,14,24-trien-3beta-ol + 2 H2O + 4 One Carbon Unit | cytosol | - | - | 11111101
Hydrolysis of 1-Gamma-Linolenoyl-Cholesterol, Cholesterol-Ester (18:3, Delta 6, 9, 12) | H2O + 1-Gamma-Linolenoyl-Cholesterol, Cholesterol-Ester (18:3, Delta 6, 9, 12) -> cholesterol + gamma-linolenate + H+ | lysosome | 3.1.1.13 | ENSIPUG00000003479 or ENSIPUG00000013351 | 377822
Hydrolysis of 1-Linoleoyl-Cholesterol, Cholesterol-Ester (18:2, Delta 9, 12) | H2O + 1-Linoleoyl-Cholesterol, Cholesterol-Ester (18:2, Delta 9, 12) -> cholesterol + H+ + linoleate | lysosome | 3.1.1.13 | ENSIPUG00000003479 or ENSIPUG00000013351 | 377822
Hydrolysis of 1-Vaccenoyl-Cholesterol, Cholesterol-Ester (18:1, Delta 11) | H2O + 1-Vaccenoyl-Cholesterol, Cholesterol-Ester (18:1, Delta 11) -> cholesterol + cis-vaccenic acid + H+ | lysosome | 3.1.1.13 | ENSIPUG00000003479 or ENSIPUG00000013351 | 377822
Hydrolysis of 1-Timnodnoyl-Cholesterol, Cholesterol-Ester (20:5, Delta 5, 8, 11, 14, 17) | H2O + 1-Timnodnoyl-Cholesterol, Cholesterol-Ester (20:5, Delta 5,8,11,14,17) -> cholesterol + EPA + H+ | lysosome | 3.1.1.13 | ENSIPUG00000003479 or ENSIPUG00000013351 | 377822
Hydrolysis of Cholesteryl Arachidonate, Cholesterol-Ester (20:4, Delta 5, 8, 11, 14) | H2O + Cholesteryl Arachidonate, Cholesterol-Ester (20:4, Delta 5,8,11,14) -> arachidonate + cholesterol + H+ | lysosome | 3.1.1.13 | ENSIPUG00000003479 or ENSIPUG00000013351 | 377822
Hydrolysis of Cholesteryl Docosahexanoate, Cholesterol-Ester (22:6, Delta 4, 7, 10, 13, 16, 19) | H2O + Cholesteryl Docosahexanoate, Cholesterol-Ester (22:6, Delta 4,7,10,13,16,19) -> cholesterol + DHA + H+ | lysosome | 3.1.1.13 | ENSIPUG00000003479 or ENSIPUG00000013351 | 377822
Formation of Mevalonate-Lactone | (R)-mevalonate + H+ -> H2O + Mevalonate-Lactone | cytosol | - | - | 11522061

Genes: ENSIPUG00000001731, ENSIPUG00000007071, ENSIPUG00000008338, ENSIPUG00000014206, ENSIPUG00000009074, ENSIPUG00000009127, ENSIPUG00000009162, ENSIPUG00000012197, ENSIPUG00000013718, ENSIPUG00000015835, ENSIPUG00000016072, ENSIPUG00000015677, ENSIPUG00000022947, ENSIPUG00000014685, ENSIPUG00000018368, ENSIPUG00000017507, ENSIPUG00000016585, ENSIPUG00000025110, ENSIPUG00000002734, ENSIPUG00000019766, ENSIPUG00000013735, ENSIPUG00000000855, ENSIPUG00000005315, ENSIPUG00000009276, ENSIPUG00000024820, ENSIPUG00000010097, ENSIPUG00000003127, ENSIPUG00000003760, ENSIPUG00000022573, ENSIPUG00000007144, ENSIPUG00000022896, ENSIPUG00000005239, ENSIPUG00000003479, ENSIPUG00000013351